Tetrahydrofolate interconversion in Gluconacetobacter asukensis

Class: One-carbon metabolism. Proteins placed by automatic annotation (unreviewed entries).

Member: glycine hydroxymethyltransferase (EC 2.1.2.1); D-alanine 2-hydroxymethyltransferase (EC 2.1.2.7). Genes: glyA (HLH35_09000, A0A7W4NZU0)
  (6R)-5,10-methylene-5,6,7,8-tetrahydrofolate + glycine + H2O = (6S)-5,6,7,8-tetrahydrofolate + L-serine [RHEA:15481]
  (6R)-5,10-methylene-5,6,7,8-tetrahydrofolate + D-alanine + H2O = 2-methylserine + (6S)-5,6,7,8-tetrahydrofolate [RHEA:10064]
Member: methylenetetrahydrofolate reductase (NADH) (EC 1.5.1.54); methylenetetrahydrofolate reductase [NAD(P)H] (EC 1.5.1.20). Genes: metF (HLH35_08520, A0A7W4J018)
  (6S)-5-methyl-5,6,7,8-tetrahydrofolate + NAD(+) = (6R)-5,10-methylene-5,6,7,8-tetrahydrofolate + NADH + H(+) [RHEA:19821]
Member: methylenetetrahydrofolate dehydrogenase (NADP(+)) (EC 1.5.1.5); methenyltetrahydrofolate cyclohydrolase (EC 3.5.4.9). Genes: folD (HLH35_03370, A0A7W4IY21)
  (6R)-5,10-methylene-5,6,7,8-tetrahydrofolate + NADP(+) = (6R)-5,10-methenyltetrahydrofolate + NADPH [RHEA:22812]
  (6R)-5,10-methenyltetrahydrofolate + H2O = (6R)-10-formyltetrahydrofolate + H(+) [RHEA:23700]
